Pantothenate and CoA biosynthesis - Bombus huntii (Hunt bumble bee)
KEGG pathway bhun00770
Organism: Bombus huntii (Hunt bumble bee) (Eukaryotes > Animals > Insects > Hymenoptera)
Derived from the reference map by orthology, which does not show that the pathway is active here.
Class: Metabolism > Metabolism of cofactors and vitamins

Coenzyme A biosynthesis, pantothenate => CoA (module M00120, complete in this genome):
1. Pantothenate => D-4'-Phosphopantothenate. ATP + Pantothenate <=> ADP + D-4'-Phosphopantothenate (R03018, EC 2.7.1.33). Catalysed by type II pantothenate kinase: fbl (126870550).
2. D-4'-Phosphopantothenate => (R)-4'-Phosphopantothenoyl-L-cysteine. ATP + D-4'-Phosphopantothenate + L-Cysteine <=> AMP + Diphosphate + (R)-4'-Phosphopantothenoyl-L-cysteine (R04230, EC 6.3.2.51). Catalysed by phosphopantothenate---cysteine ligase (ATP): Ppcs (126867813).
3. (R)-4'-Phosphopantothenoyl-L-cysteine => Pantetheine 4'-phosphate. (R)-4'-Phosphopantothenoyl-L-cysteine <=> Pantetheine 4'-phosphate + CO2 (R03269, EC 4.1.1.36). Catalysed by phosphopantothenoylcysteine decarboxylase: Ppcdc (126865720).
4. Pantetheine 4'-phosphate <=> Dephospho-CoA. ATP + Pantetheine 4'-phosphate <=> Diphosphate + Dephospho-CoA (R03035, EC 2.7.7.3). Catalysed by phosphopantetheine adenylyltransferase / dephospho-CoA kinase: Ppat-Dpck (126872039).
5. Dephospho-CoA => CoA. ATP + Dephospho-CoA <=> ADP + CoA (R00130, EC 2.7.1.24). Catalysed by phosphopantetheine adenylyltransferase / dephospho-CoA kinase: Ppat-Dpck.

Pyrimidine degradation, uracil => beta-alanine, thymine => 3-aminoisobutanoate (module M00046, complete in this genome):
1. Uracil <=> 5,6-Dihydrouracil. 5,6-Dihydrouracil + NADP+ <=> Uracil + NADPH + H+ (R00978, EC 1.3.1.2). Catalysed by dihydropyrimidine dehydrogenase (NADP+): su(r) (126866355).
2. 5,6-Dihydrouracil => 3-Ureidopropionate. 5,6-Dihydrouracil + H2O <=> 3-Ureidopropionate (R02269, EC 3.5.2.2). Catalysed by dihydropyrimidinase: CRMP (126868518).
3. 3-Ureidopropionate => beta-Alanine. 3-Ureidopropionate + H2O <=> beta-Alanine + CO2 + Ammonia (R00905, EC 3.5.1.6). Catalysed by beta-ureidopropionase: pyd3 (126874517).
4. New starting compound: Thymine => (R)-5,6-Dihydrothymine. (R)-5,6-Dihydrothymine + NADP+ <=> Thymine + NADPH + H+ (R01415, EC 1.3.1.2). Catalysed by dihydropyrimidine dehydrogenase (NADP+): su(r).
5. (R)-5,6-Dihydrothymine => (R)-3-Ureidoisobutyrate. (R)-5,6-Dihydrothymine + H2O <=> (R)-3-Ureidoisobutyrate (R03055, EC 3.5.2.2). Catalysed by dihydropyrimidinase: CRMP.
6. (R)-3-Ureidoisobutyrate => (R)-3-Amino-2-methylpropanoate. (R)-3-Ureidoisobutyrate + H2O <=> (R)-3-Amino-2-methylpropanoate + CO2 + Ammonia (R04666, EC 3.5.1.6). Catalysed by beta-ureidopropionase: pyd3.

Further reactions:
  L-Valine <=> 3-Methyl-2-oxobutanoic acid. L-Valine + 2-Oxoglutarate <=> 3-Methyl-2-oxobutanoic acid + L-Glutamate (R01214, EC 2.6.1.42). Catalysed by branched-chain amino acid aminotransferase: Bcat (126878340).
  L-Aspartate => beta-Alanine. L-Aspartate <=> beta-Alanine + CO2 (R00489, EC 4.1.1.11). Catalysed by sulfinoalanine decarboxylase / aspartate 1-decarboxylase: 126870733, 126871800, black (126874612).
  3-Aminopropanal => beta-Alanine. 3-Aminopropanal + NAD+ + H2O <=> beta-Alanine + NADH + H+ (R00904, EC 1.2.1.3). Catalysed by aldehyde dehydrogenase (NAD+): Aldh (126873845), 126875476.
  CoA + Apo-[acyl-carrier protein] => Acyl-carrier protein + Adenosine 3',5'-bisphosphate. CoA + Apo-[acyl-carrier protein] <=> Adenosine 3',5'-bisphosphate + Acyl-carrier protein (R01625, EC 2.7.8.-). Catalysed by 4'-phosphopantetheinyl transferase: 126873666.
  Pantetheine => Pantetheine 4'-phosphate. ATP + Pantetheine <=> ADP + Pantetheine 4'-phosphate (R02971, EC 2.7.1.33). Catalysed by type II pantothenate kinase: fbl.
  N-((R)-Pantothenoyl)-L-cysteine => (R)-4'-Phosphopantothenoyl-L-cysteine. ATP + N-((R)-Pantothenoyl)-L-cysteine <=> ADP + (R)-4'-Phosphopantothenoyl-L-cysteine (R04391, EC 2.7.1.33). Catalysed by type II pantothenate kinase: fbl.

Modules complete in this genome:
  Pyrimidine degradation, uracil => beta-alanine, thymine => 3-aminoisobutanoate (M00046)
  Coenzyme A biosynthesis, pantothenate => CoA (M00120)
